Cobalamin transport and metabolism - Paracoccus alcaliphilus
KEGG pathway palp04980
Organism: Paracoccus alcaliphilus (Prokaryotes > Bacteria > Alphaproteobacteria > Paracoccus)
Derived from the reference map by orthology, which does not show that the pathway is active here.
Class: Organismal Systems > Digestive system

Interactions and regulation (reference wiring, genes placed by orthology):
- JHW40_16325 [MMAB] activates Cob(II)alamin by binding.
- Cobamide coenzyme activates scpA.
- Cobamide coenzyme binds meaB.
- meaB binds scpA.

Genes:
- metH (JHW40_10340): methionine synthase [K00548; EC 2.1.1.13]
- JHW40_10345: homocysteine S-methyltransferase family protein [K00548; EC 2.1.1.13]
- bmt (JHW40_17705): betaine--homocysteine S-methyltransferase [K00548; EC 2.1.1.13]
- JHW40_16325: cob(I)yrinic acid a,c-diamide adenosyltransferase [K00798; EC 2.5.1.17]
- scpA (JHW40_18230): methylmalonyl-CoA mutase [K01847; EC 5.4.99.2]
- meaB (JHW40_00525): GTPase [K07588; EC 3.6.5.-]
